Organism: Micromonas pusilla CCMP1545
Source: MpusillaCyc enzyme list, placed on PMN pathways by enzyme name (computationally predicted pathway/genome database)

Reaction steps:
1. D-myo-inositol (1,4,5)-trisphosphate + ATP => H+ + D-myo-inositol (1,4,5,6)-tetrakisphosphate + ADP (EC 2.7.1.151)
   enzyme: myo-inositol-1,4,5-trisphosphate 6-kinase, encoded by MICPUC2.EUGENE.0000020275
2. D-myo-inositol (1,4,5,6)-tetrakisphosphate + ATP => H+ + D-myo-inositol 1,3,4,5,6-pentakisphosphate + ADP (EC 2.7.1.151)
   enzyme: myo-inositol (1,4,5,6)-tetrakisphosphate 3-phosphatase, encoded by MICPUC2.EUGENE.0000020275
3. ATP + D-myo-inositol 1,3,4,5,6-pentakisphosphate => ADP + phytate + H+ (EC 2.7.1.158)
   enzyme: inositol-1,3,4,5,6-pentakisphosphate 2-kinase, gene not recorded
4. D-myo-inositol (1,4,5,6)-tetrakisphosphate + ATP => H+ + D-myo-inositol (1,2,4,5,6)-pentakisphosphate + ADP (EC 2.7.1)
   no enzyme is linked to this step in the database
   follows step 1

Genes (1): MICPUC2.EUGENE.0000020275

This is the pathway lipid-dependent phytate biosynthesis I (via Ins(1,4,5)P3)

Identifier: PWY-4541
Synonyms: lipid-dependent phytic acid biosynthesis I (via Ins(1,4,5)P3); lipid-dependent InsP6 biosynthesis I (via Ins(1,4,5)P3)
Pathway class: Cyclitol Degradation; Cyclitols Biosynthesis
Linked pathways: D-myo-inositol 1,3,4,5,6-pentakisphosphate -> lipid-dependent phytate biosynthesis II (via Ins(1,3,4)P3); D-myo-inositol (1,4,5)-trisphosphate -> phospholipases

Summary (from the reference record of this pathway):
General Information: Phytate (phytic acid) is the most abundant myo-inositol phosphate (hexakisphosphate) in plant cells. Phytate serves as a storage form of myo-inositol, phosphate and mineral nutrients for utilization during seed germination and seedling growth. It is deposited within single-membrane storage organelles referred to as protein bodies and is usually present as mixed complexes with minerals (K+, Mg2+, Ca2+, Fe2+, Zn2+) known as phytin [PMID 11590064, 8744268]. Up to 80% of the total seed phosphorus is stored in phytin [PMID 15700415]. Although phytate is found in large quantities in seeds, it is also present in other plant tissues and organs such as pollen, roots, tuber and turions (for review see [PMID 14568069]). The potential of phytate to form very stable complexes with mineral and proteins confers upon this molecule its notorious antinutritional properties. Humans and monogastric animals lack the hydrolytic phytases in their digestive tract. Therefore, the high concentrations of phytate in food grains and its ability to chelate mineral cations compromise mineral absorption. Undigested phytate in animal waste also contributes to eutrophication and environmental phosphorus pollution [PMID 11590064, 11906835]. Currently, little is known of the biosynthesis of phytate. There appears to be several routes of synthesis: a lipid-dependent route which uses Ins(1,4,5)P3 produced from phosphatidylinositol 4,5-biphosphate hydrolysis by phospholipase C (see phospholipases), and a lipid-independent route relying on the phosphorylation of myo-inositol or Ins(3)P. This Pathway in Plants: In this pathway, phytate is obtained from the successive phosphorylation of Ins(1,4,5)P3. This latter compound is released from PtdIns(4,5)P2 (phosphatidylinositol 4,5-biphosphate) by the action of a specific phospholipase C. The following phosphorylation steps are catalyzed by two enzymes: an Ins(1,4,5)P3 3-/5-/6-kinase, which in Arabidopsis thaliana is encoded by two genes, AtIPK2α andAtIPK2β; and an inositol polyphosphate 2-kinase, encoded by the Arabidopsis AtIPK1 gene. All of these proteins can catalyze the conversion of several inositol phosphates.
